Organism: Homo sapiens
Evidence: text mining, prediction, high-throughput screens or automatic expansion of pathway diagrams; not curated as such by hand

Text-mined or predicted regulation:
1. Transcription factors without a cited paper, each regulates transcription of [this gene product]: CTCF [PAZAR, DoRothEA confidence D]

Intercellular roles and location: intracellular

Target: ZNF705EP
Identifier: A8MWA4
Protein name: Putative zinc finger protein 705EP